# Solute transport > carrier-mediated transport > APC superfamily > AAAP family > auxin transporter (AUX/LAX)

Organism: Solanum lycopersicum
Source: MapMan bin assignment (MapMan store resource 539)

Genes assigned to this bin (5):
LAX2, LAX3, LAX5, LAX1, LAX4

Identifier: 24.2.3.4.5
Parent bin: Solute transport > carrier-mediated transport > APC superfamily > AAAP family
